Priestia megaterium Mes11

Carbohydrate-active enzymes of this genome, by CAZy family (locus or protein name [GenBank protein]).
Taxonomy ID: 1404
Lineage: cellular organisms; Bacteria; Bacillati; Bacillota; Bacilli; Caryophanales; Bacillaceae; Priestia
Glycoside Hydrolases (GH) in 43 proteins; GlycosylTransferases (GT) in 51 proteins; Polysaccharide Lyases (PL) in 1 proteins; Carbohydrate Esterases (CE) in 11 proteins; Carbohydrate-Binding Modules (CBM) in 27 proteins

GH1
  BMG_2133 (fragment) [QLK05628.1]
  BMG_2146 [QLK05641.1]
  BMG_4078 [QLK07523.1]
  BMG_3844 [QLK07301.1]
GH2
  BMG_3360 [QLK06827.1]
GH4
  BMG_4933 [QLK08363.1]
  BMG_2755 [QLK06239.1]
  BMG_4683 [QLK08118.1]
  BMG_5729 [QLK08984.1]
  BMG_3812 [QLK07270.1]
GH13
  BMG_0267 [QLK03811.1]
  BMG_4250 [QLK07694.1]
  BMG_4740 [QLK08173.1]
  BMG_3028 [QLK06505.1]
  BMG_5054 [QLK08483.1]
GH14+CBM20
  BMG_5319 [QLK08743.1]
GH23
  BMG_4983 [QLK08412.1]
GH25
  BMG_2722 (fragment) [QLK06206.1]
  BMG_3098 [QLK06573.1]
  BMG_3205 [QLK06676.1]
GH31
  BMG_1868 [QLK05367.1]
  BMG_2071 [QLK05566.1]
GH32
  BMG_3822 [QLK07280.1]
  BMG_4133 [QLK07578.1]
  BMG_4103 [QLK07548.1]
  BMG_1645 [QLK05156.1]
GH32+CBM66+CBM38+GH32+CBM66
  BMG_4095 [QLK07540.1]
GH36
  BMG_5230 [QLK08658.1]
GH42
  BMG_3644 [QLK07107.1]
GH57+GT4
  BMG_0984 [QLK04510.1]
GH68
  BMG_4101 [QLK07546.1]
  BMG_4134 [QLK07579.1]
GH170
  BMG_4813 [QLK08246.1]
  BMG_4679 [QLK08115.1]
GH176
  BMG_1572 [QLK05086.1]
GHnc
  BMG_6038 [QLK09266.1]
  BMG_6146 [QLK09371.1]
GT1
  BMG_2243 [QLK05736.1]
  BMG_4190 [QLK07634.1]
  BMG_2390 [QLK05879.1]
GT2
  BMG_1674 [QLK05184.1]
  BMG_4559 [QLK07999.1]
  BMG_3414 [QLK06880.1]
  BMG_4558 [QLK07998.1]
  BMG_5757 [QLK09009.1]
  BMG_5942 [QLK09182.1]
  BMG_3514 [QLK06979.1]
  BMG_1532 [QLK05047.1]
  BMG_5751 [QLK09003.1]
  BMG_1406 (fragment) [QLK04926.1]
  BMG_2557 [QLK06044.1]
  BMG_5754 [QLK09006.1]
  BMG_5788 [QLK09040.1]
  BMG_4760 [QLK08193.1]
  BMG_4574 [QLK08014.1]
  BMG_0289 [QLK03832.1]
GT2+GT2
  BMG_1618 [QLK05130.1]
  BMG_1620 [QLK05132.1]
GT4
  BMG_4560 [QLK08000.1]
  BMG_4303 [QLK07745.1]
  BMG_4570 [QLK08010.1]
  BMG_4572 [QLK08012.1]
  BMG_0290 [QLK03833.1]
  BMG_5753 [QLK09005.1]
  BMG_5769 [QLK09021.1]
  BMG_4561 [QLK08001.1]
  BMG_3598 [QLK07062.1]
  BMG_4571 [QLK08011.1]
  BMG_0635 [QLK04171.1]
  BMG_5749 [QLK09001.1]
GT5
  BMG_0599 [QLK04135.1]
GT26
  BMG_0386 [QLK03926.1]
GT28
  BMG_2472 [QLK05961.1]
  BMG_4007 [QLK07456.1]
  BMG_2539 [QLK06027.1]
  BMG_0489 [QLK04028.1]
GT35
  BMG_0600 [QLK04136.1]
GT51
  BMG_3871 [QLK07327.1]
  BMG_5093 [QLK08522.1]
  BMG_2534 [QLK06023.1]
  BMG_0318 [QLK03860.1]
  BMG_4288 [QLK07730.1]
GT119
  BMG_1478 [QLK04997.1]
  BMG_1219 [QLK04741.1]
  BMG_4322 [QLK07764.1]
  BMG_6404 [QLK09628.1]
  BMG_5952 [QLK09191.1]
PL9
  BMG_3932 (fragment) [QLK07384.1]
CE4
  BMG_4006 [QLK07455.1]
  BMG_1676 [QLK05186.1]
  BMG_0077 [QLK03626.1]
  BMG_3562 [QLK07027.1]
  BMG_3505 [QLK06970.1]
  BMG_3548 [QLK07013.1]
  BMG_1610 [QLK05122.1]
  BMG_5284 [QLK08710.1]
  BMG_1355 [QLK04876.1]
CE9
  BMG_4519 [QLK07959.1]
CE14
  BMG_4304 [QLK07746.1]
CBM41+CBM41+CBM48+GH13
  BMG_3499 [QLK06964.1]
CBM50
  BMG_0849 [QLK04381.1]
  BMG_0818 [QLK04350.1]
  BMG_1129 [QLK04653.1]
  BMG_2542 [QLK06030.1]
  BMG_1517 (fragment) [QLK05032.1]
  BMG_2788 [QLK06272.1]
  BMG_1403 [QLK04923.1]
  BMG_3384 [QLK06851.1]
  BMG_4374 [QLK07815.1]
  BMG_4408 [QLK07849.1]
CBM50+CBM50
  BMG_2304 [QLK05796.1]
  BMG_2356 [QLK05847.1]
  BMG_5214 [QLK08642.1]
  BMG_2541 [QLK06029.1]
CBM50+CBM50+CBM50
  BMG_3247 [QLK06717.1]
  BMG_0380 [QLK03921.1]
CBM50+CBM50+GH18
  BMG_0211 [QLK03756.1]
  BMG_4191 [QLK07635.1]
  BMG_3949 [QLK07399.1]
CBM68+CBM48+GH13
  BMG_0658 [QLK04193.1]
CBMnc+GH13
  BMG_0596 [QLK04132.1]